Guanine degradation in Kribbella antiqua

Class: Purine metabolism. Proteins placed by automatic annotation (unreviewed entries).

Sub-pathway: xanthine from guanine
Step 1 of 1: guanine deaminase (EC 3.5.4.3). Genes: EV646_105378 (A0A4R2IR26)
  guanine + H2O + H(+) = xanthine + NH4(+) [RHEA:14665]
